Pathway: Pentose phosphate pathway - Marinobacter sp. JH2
KEGG pathway marj00030
Organism: Marinobacter sp. JH2 (Prokaryotes > Bacteria > other Gammaproteobacteria > Marinobacter)
Genes are placed on KEGG's reference pathway by orthology. The organism may not use every step.
Class: Metabolism > Carbohydrate metabolism

The pentose phosphate pathway is a process of glucose turnover that produces NADPH as reducing equivalents and pentoses as essential parts of nucleotides. There are two different phases in the pathway. One is irreversible oxidative phase in which glucose-6P is converted to ribulose-5P by oxidative decarboxylation, and NADPH is generated. The other is reversible non-oxidative phase in which phosphorylated sugars are interconverted to generate xylulose-5P, ribulose-5P, and ribose-5P. Phosphoribosyl pyrophosphate (PRPP) formed from ribose-5P is an activated compound used in the biosynthesis of histidine and purine/pyrimidine nucleotides. This pathway map also shows the Entner-Doudoroff pathway where 6-P-gluconate is dehydrated and then cleaved into pyruvate and glyceraldehyde-3P.

## Pentose phosphate pathway, non-oxidative phase, fructose-6P => ribose-5P (module M00007, complete in this genome)
(1) D-Fructose 6-phosphate + D-Glyceraldehyde 3-phosphate <=> D-Erythrose 4-phosphate + D-Xylulose 5-phosphate (R01067, EC 2.2.1.1). Catalysed by transketolase: tktA (MARI_01110).
(2) D-Erythrose 4-phosphate + D-Fructose 6-phosphate <=> Sedoheptulose 7-phosphate + D-Glyceraldehyde 3-phosphate. Sedoheptulose 7-phosphate + D-Glyceraldehyde 3-phosphate <=> D-Erythrose 4-phosphate + D-Fructose 6-phosphate (R08575, EC 2.2.1.2). Catalysed by transaldolase: talB (MARI_15700).
(3) Sedoheptulose 7-phosphate + D-Glyceraldehyde 3-phosphate <=> D-Ribose 5-phosphate + D-Xylulose 5-phosphate (R01641, EC 2.2.1.1). Catalysed by transketolase: tktA.
(4) D-Xylulose 5-phosphate <=> D-Ribulose 5-phosphate. D-Ribulose 5-phosphate <=> D-Xylulose 5-phosphate (R01529, EC 5.1.3.1). Catalysed by ribulose-phosphate 3-epimerase: rpe (MARI_31490).
(5) D-Ribulose 5-phosphate <=> D-Ribose 5-phosphate. D-Ribose 5-phosphate <=> D-Ribulose 5-phosphate (R01056, EC 5.3.1.6). Catalysed by ribose 5-phosphate isomerase A: rpiA (MARI_32120).

## Entner-Doudoroff pathway, glucose-6P => glyceraldehyde-3P + pyruvate (module M00008, complete in this genome)
(1) beta-D-Glucose 6-phosphate => D-Glucono-1,5-lactone 6-phosphate. beta-D-Glucose 6-phosphate + NADP+ <=> D-Glucono-1,5-lactone 6-phosphate + NADPH + H+ (R02736, EC 1.1.1.363, 1.1.1.49). Catalysed by glucose-6-phosphate 1-dehydrogenase: zwf (MARI_14950).
(2) D-Glucono-1,5-lactone 6-phosphate => 6-Phospho-D-gluconate. D-Glucono-1,5-lactone 6-phosphate + H2O <=> 6-Phospho-D-gluconate (R02035, EC 3.1.1.31). Catalysed by 6-phosphogluconolactonase: MARI_14940.
(3) 6-Phospho-D-gluconate => 2-Dehydro-3-deoxy-6-phospho-D-gluconate. 6-Phospho-D-gluconate <=> 2-Dehydro-3-deoxy-6-phospho-D-gluconate + H2O (R02036, EC 4.2.1.12). Catalysed by phosphogluconate dehydratase: edd (MARI_14910).
(4) 2-Dehydro-3-deoxy-6-phospho-D-gluconate <=> D-Glyceraldehyde 3-phosphate + Pyruvate (R05605, EC 4.1.2.14). Catalysed by 2-dehydro-3-deoxyphosphogluconate aldolase / (4S)-4-hydroxy-2-oxoglutarate aldolase: eda (MARI_14930).

## Pentose phosphate pathway (Pentose phosphate cycle) (module M00004, partly present)
(1) beta-D-Glucose 6-phosphate => D-Glucono-1,5-lactone 6-phosphate. Reaction R02736 (zwf), as in step 1 of module M00008. Alternatively: beta-D-Glucose 6-phosphate + NAD+ <=> D-Glucono-1,5-lactone 6-phosphate + NADH + H+ (R10907, EC 1.1.1.363). Catalysed by glucose-6-phosphate 1-dehydrogenase: zwf.
(2) D-Glucono-1,5-lactone 6-phosphate => 6-Phospho-D-gluconate. Reaction R02035 (MARI_14940), as in step 2 of module M00008.
(3) 6-Phospho-D-gluconate => D-Ribulose 5-phosphate. Reaction R01528 or R10221. No gene is listed for this step.
(4) D-Ribulose 5-phosphate <=> D-Xylulose 5-phosphate. Reaction R01529 (rpe), as in step 4 of module M00007.
(5) From the product of step 3: D-Ribulose 5-phosphate <=> D-Ribose 5-phosphate. Reaction R01056 (rpiA), as in step 5 of module M00007.
(6) D-Ribose 5-phosphate + D-Xylulose 5-phosphate <=> Sedoheptulose 7-phosphate + D-Glyceraldehyde 3-phosphate. Reaction R01641 (tktA), as in step 3 of module M00007.
(7) Sedoheptulose 7-phosphate + D-Glyceraldehyde 3-phosphate <=> D-Erythrose 4-phosphate + D-Fructose 6-phosphate. Reaction R08575 (talB), as in step 2 of module M00007.
(8) D-Erythrose 4-phosphate + D-Xylulose 5-phosphate <=> D-Fructose 6-phosphate + D-Glyceraldehyde 3-phosphate. Reaction R01067 (tktA), as in step 1 of module M00007.
(9) D-Fructose 6-phosphate <=> alpha-D-Glucose 6-phosphate. alpha-D-Glucose 6-phosphate <=> D-Fructose 6-phosphate (R13199, EC 5.3.1.9). Catalysed by glucose-6-phosphate isomerase: pgi (MARI_23690).
(10) alpha-D-Glucose 6-phosphate <=> beta-D-Glucose 6-phosphate (R02739, EC 5.3.1.9). Catalysed by glucose-6-phosphate isomerase: pgi.

## Formaldehyde assimilation, ribulose monophosphate pathway (module M00345, partly present)
(1) D-Ribulose 5-phosphate + Formaldehyde <=> D-arabino-Hex-3-ulose 6-phosphate. Reaction R05338. No gene is listed for this step.
(2) D-arabino-Hex-3-ulose 6-phosphate <=> D-Fructose 6-phosphate. Reaction R05339. No gene is listed for this step.
(3) D-Fructose 6-phosphate => D-Fructose 1,6-bisphosphate. ATP + D-Fructose 6-phosphate <=> ADP + D-Fructose 1,6-bisphosphate (R00756, EC 2.7.1.11). Catalysed by ATP-dependent phosphofructokinase / diphosphate-dependent phosphofructokinase: pfp (MARI_20950).
(4) D-Fructose 1,6-bisphosphate <=> D-Glyceraldehyde 3-phosphate. D-Fructose 1,6-bisphosphate <=> Glycerone phosphate + D-Glyceraldehyde 3-phosphate (R01068, EC 4.1.2.13). Catalysed by fructose-bisphosphate aldolase, class I: MARI_08310; fructose-bisphosphate aldolase, class II: cbbA (MARI_01140).

## Further reactions
* D-Fructose 6-phosphate <=> D-Fructose 1,6-bisphosphate. Diphosphate + D-Fructose 6-phosphate <=> Orthophosphate + D-Fructose 1,6-bisphosphate (R00764, EC 2.7.1.90). Catalysed by ATP-dependent phosphofructokinase / diphosphate-dependent phosphofructokinase: pfp.
* alpha-D-Glucose 6-phosphate <=> beta-D-Fructose 6-phosphate (R02740, EC 5.3.1.9). Catalysed by glucose-6-phosphate isomerase: pgi.
* alpha-D-Ribose 1-phosphate <=> D-Ribose 5-phosphate (R01057, EC 5.4.2.2). Catalysed by phosphomannomutase / phosphoglucomutase: MARI_30910.
* D-Glucose => D-Glucono-1,5-lactone. D-Glucose + Ubiquinone <=> D-Glucono-1,5-lactone + Ubiquinol (R06620, EC 1.1.5.2). Catalysed by quinoprotein glucose dehydrogenase: gcd (MARI_11140).

## Modules complete in this genome
* Pentose phosphate pathway, non-oxidative phase, fructose-6P => ribose-5P (M00007)
* Entner-Doudoroff pathway, glucose-6P => glyceraldehyde-3P + pyruvate (M00008)
